MapMan bin: External stimuli response > symbiont > solute transport
Species: Zoysia japonica ssp. nagirizaki
Database: MapMan bin assignment (PLAZA 5.0)
Identifier: 26.10.4
Parent bin: External stimuli response > symbiont
Child terms with annotated genes: External stimuli response > symbiont > solute transport > phosphate transporter (PT4) (1)

External stimuli response > symbiont > solute transport > phosphate transporter (PT4) (1):
- Zjn_sc00036.1.g00290.1.am.mk
